Porphyrin metabolism - Agromyces endophyticus
KEGG pathway aeg00860
Organism: Agromyces endophyticus (Prokaryotes > Bacteria > Actinomycetota > Agromyces)
Genes are placed on KEGG's reference pathway by orthology. The organism may not use every step.
Only part of this genome's gene assignments is listed here.
Class: Metabolism > Metabolism of cofactors and vitamins

[Reactions]
L-Glutamate => L-Glutamyl-tRNA(Glu). tRNA(Glu) + L-Glutamate + ATP <=> L-Glutamyl-tRNA(Glu) + Diphosphate + AMP (R05578, EC 6.1.1.17). Catalysed by glutamyl-tRNA synthetase: gltX (MUN74_16105).
